Tricarboxylic acid cycle in Sphingobacterium nematocida

Class: Carbohydrate metabolism. Proteins placed by automatic annotation (unreviewed entries).

Sub-pathway: (S)-malate from fumarate
Step 1 of 1: fumarate hydratase (EC 4.2.1.2). Genes: fumC (SAMN05660841_02151, A0A1T5DTN1)
  (S)-malate = fumarate + H2O [RHEA:12460]

Sub-pathway: oxaloacetate from (S)-malate (quinone route)
Step 1 of 1: malate dehydrogenase (quinone) (EC 1.1.5.4). Genes: mqo (SAMN05660841_00078, A0A1T5AQJ0)
  (S)-malate + a quinone = a quinol + oxaloacetate [RHEA:46012]

Sub-pathway: isocitrate from oxaloacetate
Step 1 of 2: citrate synthase (unknown stereospecificity) (EC 2.3.3.16); citrate (Si)-synthase (EC 2.3.3.1). Genes: SAMN05660841_02440 (A0A1T5E9F9)
  oxaloacetate + acetyl-CoA + H2O = citrate + CoA + H(+) [RHEA:16845]
Step 1 of 2: citrate synthase (unknown stereospecificity) (EC 2.3.3.16); citrate (Si)-synthase (EC 2.3.3.1); 2-methylcitrate synthase (EC 2.3.3.5). Genes: SAMN05660841_00434 (A0A1T5B3Q7)
  oxaloacetate + acetyl-CoA + H2O = citrate + CoA + H(+) [RHEA:16845]
  propanoyl-CoA + oxaloacetate + H2O = (2S,3S)-2-methylcitrate + CoA + H(+) [RHEA:23780]
Step 2 of 2: aconitate hydratase (EC 4.2.1.3). Genes: SAMN05660841_03673 (A0A1T5G0M1)
  citrate = D-threo-isocitrate [RHEA:10336]

Sub-pathway: succinate from succinyl-CoA (ligase route)
Step 1 of 1: succinate--CoA ligase (ADP-forming) (EC 6.2.1.5); succinate--CoA ligase (GDP-forming) (EC 6.2.1.4). Genes: sucC (SAMN05660841_03183, A0A1T5FD80), sucD (SAMN05660841_03615, A0A1T5FXI1)
  succinate + ATP + CoA = succinyl-CoA + ADP + phosphate [RHEA:17661]
  GTP + succinate + CoA = succinyl-CoA + GDP + phosphate [RHEA:22120]
